Target: A6ISZ6
Organism: Rattus norvegicus (translated from human by orthology)
Identifier: A6ISZ6

Regulation collected from pathway and interaction resources:
1. Mapk1 inhibits A6ISZ6 [PhosphoSite, SIGNOR; PMID 28179426]
2. Mapk3 (Mitogen-activated protein kinase 3) inhibits A6ISZ6 [PhosphoSite, SIGNOR; PMID 28179426]
3. Signalling regulators without a cited paper, each activates A6ISZ6: Nfkb1 [Wang]
4. A0A8I6A306 induces transcription of A6ISZ6 [TRRUST; PMID 24631505]
5. A6IHU9 induces transcription of A6ISZ6 [ExTRI, NTNU.Curated; PMID 23884650]
6. Dach1 induces transcription of A6ISZ6 [NTNU.Curated; PMID 20937839]
7. Esr2 regulates transcription of A6ISZ6 [PAZAR; PMID 21235772]
8. Kat2b induces transcription of A6ISZ6 [TRRUST; PMID 24631505]